# Cell wall organisation > Casparian strip formation

Organism: Allium sativum
Source: MapMan bin assignment (PLAZA 5.0)

Cell wall organisation > Casparian strip formation > regulatory protein (MYB36) (2):
- Asa3G03373
- Asa8G02642

Cell wall organisation > Casparian strip formation > lignin polymerization scaffold protein (CASP) (2):
Asa5G03198 Asa8G04698

Identifier: 21.10
Parent bin: Cell wall organisation
Child terms with annotated genes: Cell wall organisation > Casparian strip formation > regulatory protein (MYB36) (2); Cell wall organisation > Casparian strip formation > lignin polymerization scaffold protein (CASP) (2)
